# Protein biosynthesis > ribosome biogenesis > large ribosomal subunit (LSU) > LSU proteome > component RPL15

Organism: Elaeis guineensis
Source: MapMan bin assignment (PLAZA 5.0)

Genes assigned to this bin (4):
p5.00_sc00002_p0202 p5.00_sc00002_p0421 p5.00_sc00023_p0079 p5.00_sc00062_p0043

Identifier: 17.1.2.1.16
Parent bin: Protein biosynthesis > ribosome biogenesis > large ribosomal subunit (LSU) > LSU proteome
